Pathway: Arginine and proline metabolism - Acropora millepora
KEGG pathway amil00330
Organism: Acropora millepora (Eukaryotes > Animals > other Eumetazoa > Cnidarians)
Derived from the reference map by orthology, which does not show that the pathway is active here.
Class: Metabolism > Amino acid metabolism

## Proline metabolism (module M00972, complete in this genome)
1. L-Ornithine <=> L-Glutamate 5-semialdehyde. L-Ornithine + 2-Oxoglutarate <=> L-Glutamate 5-semialdehyde + L-Glutamate (R00667, EC 2.6.1.13). Catalysed by ornithine--oxo-acid transaminase: 114951212.
2. L-Glutamate 5-semialdehyde <=> (S)-1-Pyrroline-5-carboxylate. L-Glutamate 5-semialdehyde <=> (S)-1-Pyrroline-5-carboxylate + H2O (R03314). Non-enzymatic.
3. (S)-1-Pyrroline-5-carboxylate <=> L-Proline. L-Proline + NAD+ <=> (S)-1-Pyrroline-5-carboxylate + NADH + H+ (R01248, EC 1.5.1.2). Catalysed by pyrroline-5-carboxylate reductase: 114967382, 114967389, 114969999, 122947137. Alternatively: L-Proline + NADP+ <=> (S)-1-Pyrroline-5-carboxylate + NADPH + H+ (R01251, EC 1.5.1.2). Catalysed by pyrroline-5-carboxylate reductase: 114967382, 114967389, 114969999, 122947137.
4. L-Proline => (S)-1-Pyrroline-5-carboxylate. L-Proline + Quinone <=> (S)-1-Pyrroline-5-carboxylate + Hydroquinone (R01253, EC 1.5.5.2). Catalysed by proline dehydrogenase: 114958005.

## Creatine pathway (module M00047, complete in this genome)
1. L-Arginine <=> Guanidinoacetate. L-Arginine + Glycine <=> L-Ornithine + Guanidinoacetate (R00565, EC 2.1.4.1). Catalysed by glycine amidinotransferase: 114975958, 114975964, 114977165.
2. Guanidinoacetate => Creatine. S-Adenosyl-L-methionine + Guanidinoacetate <=> S-Adenosyl-L-homocysteine + Creatine (R01883, EC 2.1.1.2). Catalysed by guanidinoacetate N-methyltransferase: 114957391.
3. Creatine => Phosphocreatine. ATP + Creatine <=> ADP + Phosphocreatine (R01881, EC 2.7.3.2). Catalysed by creatine kinase: 114961332, 114961350, 114961536, 114966846, 122948412.
4. Phosphocreatine => Creatinine. Phosphocreatine <=> Creatinine + Orthophosphate (R07420). Non-enzymatic.

## Proline biosynthesis, glutamate => proline (module M00015, complete in this genome)
1. L-Glutamate => L-Glutamyl 5-phosphate. ATP + L-Glutamate <=> ADP + L-Glutamyl 5-phosphate (R00239, EC 2.7.2.11). Catalysed by delta-1-pyrroline-5-carboxylate synthetase: 114977255.
2. L-Glutamyl 5-phosphate => L-Glutamate 5-semialdehyde. L-Glutamate 5-semialdehyde + Orthophosphate + NADP+ <=> L-Glutamyl 5-phosphate + NADPH + H+ (R03313, EC 1.2.1.41). Catalysed by delta-1-pyrroline-5-carboxylate synthetase: 114977255.
3. L-Glutamate 5-semialdehyde <=> (S)-1-Pyrroline-5-carboxylate. L-Glutamate 5-semialdehyde <=> (S)-1-Pyrroline-5-carboxylate + H2O (R03314). Non-enzymatic.
4. (S)-1-Pyrroline-5-carboxylate <=> L-Proline. Reaction R01251 (114967382, 114967389, 114969999, 122947137), as in step 3 of module M00972.

## Polyamine biosynthesis, arginine => ornithine => putrescine (module M00134, complete in this genome)
1. L-Arginine => L-Ornithine. L-Arginine + H2O <=> L-Ornithine + Urea (R00551, EC 3.5.3.1). Catalysed by arginase: 114956587.
2. L-Ornithine => Putrescine. L-Ornithine <=> Putrescine + CO2 (R00670, EC 4.1.1.17). Catalysed by ornithine decarboxylase: 114953287.

## GABA biosynthesis, eukaryotes, putrescine => GABA (module M00135, complete in this genome)
1. Putrescine => N-Acetylputrescine. Reaction R01156. No gene is listed for this step.
2. N-Acetylputrescine => N4-Acetylaminobutanal. N-Acetylputrescine + H2O + Oxygen <=> N4-Acetylaminobutanal + Ammonia + Hydrogen peroxide (R04025, EC 1.4.3.4). Catalysed by monoamine oxidase: 114955345, 114956393, 114965756, 122965300.
3. N4-Acetylaminobutanal => 4-Acetamidobutanoate. N4-Acetylaminobutanal + NAD+ + H2O <=> 4-Acetamidobutanoate + NADH + H+ (R05050, EC 1.2.1.3). Catalysed by aldehyde dehydrogenase (NAD+): 114946847, 114949729, 114976551; aldehyde dehydrogenase family 9 member A1: 114969260; aldehyde dehydrogenase family 7 member A1: 114950886.
4. 4-Acetamidobutanoate => 4-Aminobutanoate. Reaction R01987. No gene is listed for this step.

## Polyamine biosynthesis, arginine => agmatine => putrescine => spermidine (module M00133, partly present)
1. L-Arginine => Agmatine. Reaction R00566. No gene is listed for this step.
2. Agmatine => Putrescine. Reaction R01157. No gene is listed for this step.
3. New starting compound: S-Adenosyl-L-methionine => S-Adenosylmethioninamine. S-Adenosyl-L-methionine + H+ <=> S-Adenosylmethioninamine + CO2 (R00178, EC 4.1.1.50). Catalysed by S-adenosylmethionine decarboxylase: 114954645, 122946983.
4. S-Adenosylmethioninamine + Putrescine => Spermidine. S-Adenosylmethioninamine + Putrescine <=> 5'-Methylthioadenosine + Spermidine (R01920, EC 2.5.1.16). Catalysed by spermidine synthase: 114954764.

## Further reactions
- L-Glutamate 5-semialdehyde => L-Glutamate. L-Glutamate 5-semialdehyde + NADP+ + H2O <=> L-Glutamate + NADPH + H+ (R13148, EC 1.2.1.88). Catalysed by 1-pyrroline-5-carboxylate dehydrogenase: 122960147.
- L-Arginine => L-Arginine phosphate. ATP + L-Arginine <=> ADP + L-Arginine phosphate (R00554, EC 2.7.3.3). Catalysed by arginine kinase: 114974420.
- L-Arginine => N(omega)-Hydroxyarginine. L-Arginine + Oxygen + NADPH + H+ <=> N(omega)-Hydroxyarginine + NADP+ + H2O (R00558, EC 1.14.13.39). Catalysed by nitric-oxide synthase, brain: 114957458, 114967140.
- N(omega)-Hydroxyarginine => Nitric oxide. NADPH + 2 N(omega)-Hydroxyarginine + 2 Oxygen + H+ <=> NADP+ + 2 Nitric oxide + 2 L-Citrulline + 2 H2O (R00111, EC 1.14.13.39). Catalysed by nitric-oxide synthase, brain: 114957458, 114967140.
- 4-Guanidinobutanamide => 4-Guanidinobutanoate. 4-Guanidinobutanamide + H2O <=> 4-Guanidinobutanoate + Ammonia (R03180, EC 3.5.1.4). Catalysed by amidase: 114960657.
- 4-Guanidinobutanoate <=> 4-Aminobutanoate. 4-Guanidinobutanoate + H2O <=> 4-Aminobutanoate + Urea (R01990, EC 3.5.3.7). Catalysed by taurocyamine/4-guanidinobutanoate/3-guanidinopropanoate hydrolase: 114967277.
- 4-Aminobutanoate => 4-Guanidinobutanoate. L-Arginine + 4-Aminobutanoate <=> L-Ornithine + 4-Guanidinobutanoate (R01989, EC 2.1.4.1). Catalysed by glycine amidinotransferase: 114975958, 114975964, 114977165.
- 4-Aminobutanoate => Homocarnosine. Homocarnosine + H2O <=> 4-Aminobutanoate + L-Histidine (R01992, EC 3.4.13.18). Catalysed by cytosolic nonspecific dipeptidase: 114951152, 114951153.
- Putrescine => 4-Aminobutyraldehyde. Putrescine + Oxygen + H2O <=> 4-Aminobutyraldehyde + Ammonia + Hydrogen peroxide (R01151, EC 1.4.3.22). Catalysed by diamine oxidase: 114956446, 114958462, 114960919, 114962028, 114962043.
- 4-Aminobutyraldehyde => 4-Aminobutanoate. 4-Aminobutyraldehyde + NADP+ + H2O <=> 4-Aminobutanoate + NADPH + H+ (R01986, EC 1.2.1.3). Catalysed by aldehyde dehydrogenase (NAD+): 114946847, 114949729, 114976551; aldehyde dehydrogenase family 9 member A1: 114969260; aldehyde dehydrogenase family 7 member A1: 114950886.
- 4-Aminobutyraldehyde => 4-Aminobutanoate. 4-Aminobutyraldehyde + NAD+ + H2O <=> 4-Aminobutanoate + NADH + H+ (R02549, EC 1.2.1.3). Catalysed by aldehyde dehydrogenase (NAD+): 114946847, 114949729, 114976551; aldehyde dehydrogenase family 9 member A1: 114969260; aldehyde dehydrogenase family 7 member A1: 114950886.
- Putrescine => N-Acetylputrescine. Acetyl-CoA + Putrescine <=> CoA + N-Acetylputrescine (R01154, EC 2.3.1.57). Catalysed by diamine N-acetyltransferase: 114977545, 114977551.
- Spermidine => 4-Aminobutyraldehyde. Spermidine + Oxygen + H2O <=> 1,3-Diaminopropane + 4-Aminobutyraldehyde + Hydrogen peroxide (R01914, EC 1.5.3.14). Catalysed by polyamine oxidase: 114954540, 114954542, 114954568, 114972653, 114973479, 122953608, 122958231.
- Spermine => Spermidine. Spermine + Oxygen + H2O <=> Spermidine + 3-Aminopropanal + Hydrogen peroxide (R09076, EC 1.5.3.16). Catalysed by spermine oxidase: 114977429; polyamine oxidase: 114954540, 114954542, 114954568, 114972653, 114973479, 122953608, 122958231.
- L-Glutamate 5-semialdehyde => L-Glutamate. L-Glutamate 5-semialdehyde + NAD+ + H2O <=> L-Glutamate + NADH + H+ (R00245, EC 1.2.1.88). Catalysed by 1-pyrroline-5-carboxylate dehydrogenase: 122960147.
- (S)-1-Pyrroline-5-carboxylate => L-Glutamate. (S)-1-Pyrroline-5-carboxylate + NAD+ + 2 H2O <=> L-Glutamate + NADH + H+ (R00707, EC 1.2.1.88). Catalysed by 1-pyrroline-5-carboxylate dehydrogenase: 122960147.
- L-Proline => Hydroxyproline. L-Proline + 2-Oxoglutarate + Oxygen <=> Hydroxyproline + Succinate + CO2 (R01252, EC 1.14.11.2). Catalysed by prolyl 4-hydroxylase: 114950727, 114956335, 114960005, 114961916, 114965240, 114972612, 114972622.
- Hydroxyproline => L-1-Pyrroline-3-hydroxy-5-carboxylate. Hydroxyproline + Quinone <=> L-1-Pyrroline-3-hydroxy-5-carboxylate + Hydroquinone (R03295, EC 1.5.5.3). Catalysed by hydroxyproline dehydrogenase: 114959075.
- L-1-Pyrroline-3-hydroxy-5-carboxylate => Hydroxyproline. Hydroxyproline + NAD+ <=> L-1-Pyrroline-3-hydroxy-5-carboxylate + NADH + H+ (R03291, EC 1.5.1.2). Catalysed by pyrroline-5-carboxylate reductase: 114967382, 114967389, 114969999, 122947137.
- L-1-Pyrroline-3-hydroxy-5-carboxylate => Hydroxyproline. Hydroxyproline + NADP+ <=> L-1-Pyrroline-3-hydroxy-5-carboxylate + NADPH + H+ (R03293, EC 1.5.1.2). Catalysed by pyrroline-5-carboxylate reductase: 114967382, 114967389, 114969999, 122947137.
- L-4-Hydroxyglutamate semialdehyde => L-erythro-4-Hydroxyglutamate. L-erythro-4-Hydroxyglutamate + NADH + H+ <=> L-4-Hydroxyglutamate semialdehyde + NAD+ + H2O (R05051, EC 1.2.1.88). Catalysed by 1-pyrroline-5-carboxylate dehydrogenase: 122960147.
- L-erythro-4-Hydroxyglutamate => (4R)-4-Hydroxy-2-oxoglutarate. L-erythro-4-Hydroxyglutamate + 2-Oxoglutarate <=> (4R)-4-Hydroxy-2-oxoglutarate + L-Glutamate (R05052, EC 2.6.1.1). Catalysed by aspartate aminotransferase, cytoplasmic: 114967977; aspartate aminotransferase, mitochondrial: 114977218.
- (4R)-4-Hydroxy-2-oxoglutarate => Glyoxylate + Pyruvate. (4R)-4-Hydroxy-2-oxoglutarate <=> Pyruvate + Glyoxylate (R00471, EC 4.1.3.16). Catalysed by 4-hydroxy-2-oxoglutarate aldolase: 114962597.
- L-1-Pyrroline-3-hydroxy-5-carboxylate => L-erythro-4-Hydroxyglutamate. L-1-Pyrroline-3-hydroxy-5-carboxylate + NAD+ + 2 H2O <=> L-erythro-4-Hydroxyglutamate + NADH + H+ (R04444, EC 1.2.1.88). Catalysed by 1-pyrroline-5-carboxylate dehydrogenase: 122960147.
- L-1-Pyrroline-3-hydroxy-5-carboxylate => L-erythro-4-Hydroxyglutamate. L-1-Pyrroline-3-hydroxy-5-carboxylate + NADP+ + 2 H2O <=> L-erythro-4-Hydroxyglutamate + NADPH + H+ (R04445, EC 1.2.1.88). Catalysed by 1-pyrroline-5-carboxylate dehydrogenase: 122960147.
- D-Proline => 1-Pyrroline-2-carboxylate. D-Proline + Oxygen <=> 1-Pyrroline-2-carboxylate + Hydrogen peroxide (R02894, EC 1.4.3.3). Catalysed by D-amino-acid oxidase: 114960562.
- Peptide => L-Proline. Peptide + H2O <=> L-Proline + Peptide (R00135, EC 3.4.11.5). Catalysed by cytosol aminopeptidase: 114973317.
- trans-3-Hydroxy-L-proline => 1-Pyrroline-2-carboxylate. trans-3-Hydroxy-L-proline <=> 1-Pyrroline-2-carboxylate + H2O (R04374, EC 4.2.1.77). Catalysed by trans-L-3-hydroxyproline dehydratase: 114976260, 114976269.

## Modules complete in this genome
- Polyamine biosynthesis, arginine => ornithine => putrescine (M00134)
- GABA biosynthesis, eukaryotes, putrescine => GABA (M00135)
- Creatine pathway (M00047)
- Proline biosynthesis, glutamate => proline (M00015)
- Proline degradation, proline => glutamate (M00970)
- Proline metabolism (M00972)
